tetrahydrofolate salvage from 5,10-methenyltetrahydrofolate

Organism: Eutrema salsugineum
Source: EsalsugineumCyc enzyme list, placed on PMN pathways by enzyme name (computationally predicted pathway/genome database)

Identifier: PWY-6613
Synonyms: folic acid salvage; folate salvage; THF salvage
Pathway class: Folate Biosynthesis
Linked pathways: 5,6,7,8-tetrahydrofolate -> folate polyglutamylation
Evidence in the reference record: experimental

Summary (from the reference record of this pathway):
General Background

Tetrahydrofolate (vitamin B9) and its derivatives, commonly termed folates, are essential cofactors that facilitate the transfer of one-carbon units from donor molecules into important biosynthetic pathways leading to methionine, purine, and pyrimidine biosynthesis. Folates also mediate the interconversion of serine and glycine, play a role in histidine catabolism [PMID 11001804], and in plants are also involved in photorespiration, amino acid metabolism and chloroplastic protein biosynthesis [PMID 11960743] [PMID 12644692].

Folates are abundant in green leaves, and folic acid was initially isolated from a large amount (four tons) of spinach leaves. The name folate is derived from the Latin folium (leaf) [PMID 3067148].

Folates are modified by the addition of glutamate moieties conjugated one to another via a series of γ-glutamyl links to form an oligo-γ-glutamyl tail. The polyglutamylated forms are usually preferred by the enzymes that use folates since the turnover rate of those compounds is markedly increased [PMID 9190084]. In addition, in eukaryotic cells the glutamylated forms of folate facilitate the retention of the vitamin within the cell and its subcellular compartments [PMID 1916088].

tetrahydropteroyl mono-L-glutamate (H4PteGlu1) is merely the parent structure of this large family of coenzymes. Members of the family differ in the oxidation state of the pteridine ring, the character of the one-carbon substituent at the N5 and N10 positions (see folate transformations I), and the number of conjugated glutamate residues (see folate polyglutamylation).

About This Pathway

While plants and many microorganisms can synthesize folate coenzymes by the de novo synthesis pathway (see superpathway of tetrahydrofolate biosynthesis), many of them are also capable of salvaging folate from different varieties, such as the 5,10-methenyl form, or the 5- or 10-formyl forms. This pathway describes the conversion of pre-existing 5,10-methylene-tetrahydrofolate and N10-formyl-tetrahydrofolate to tetrahydrofolate.

As vertebrates are not able to synthesize folate in vivo, they are absolutely dependent on nutritional sources, making folate a vitamin. Food folates exist mainly as the polyglutamylated forms N5-methyl-tetrahydrofolate and N10-formyl-tetrahydrofolate (formyl-H4PteGlun) [PMID 405403]. The polyglutamyl folates are first hydrolyzed to monoglutamate forms by γ-glutamyl hydrolase, and subsequently metabolized into N5-methyl-tetrahydropteroyl mono-L-glutamate. More about that process is found at the pathway glutamate removal from folates.

Insufficient supply of the vitamin in vertebrates leads to anemia in adults, and has been shown to cause neural tube malformation in human embryos [PMID 11744531]. In addition, folate defficiency has been linked to a number of other birth defects, several types of cancer, dementia, affective disorders, Down's syndrom, and serious conditions affecting pregnancy outcome (for a review, see [PMID 11001804]).

Reactions in order:
1. a 5,10-methenyltetrahydrofolate + H2O <=> an N10-formyltetrahydrofolate + H+ (EC 3.5.4.9; METHENYLTHFCYCLOHYDRO-RXN)
   enzyme: methenyltetrahydrofolate cyclohydrolase, encoded by THHALV10029292M.G, THHALV10028771M.G, THHALV10021228M.G, THHALV10016863M.G
2. an N10-formyltetrahydrofolate + N1-(5-phospho-β-D-ribosyl)glycinamide => a tetrahydrofolate + N2-formyl-N1-(5-phospho-β-D-ribosyl)glycinamide + H+ (EC 2.1.2.2; GART-RXN)
   enzyme: phosphoribosylglycinamide formyltransferase, encoded by THHALV10008369M.G

Genes (5): THHALV10029292M.G, THHALV10028771M.G, THHALV10021228M.G, THHALV10016863M.G, THHALV10008369M.G
